Selenocysteinyl-tRNA(Sec) biosynthesis in Deinococcus proteolyticus MRP

Class: Aminoacyl-tRNA biosynthesis. Proteins placed by automatic annotation (unreviewed entries).

Sub-pathway: L-seryl-tRNA(Sec) from L-serine and tRNA(Sec)
Step 1 of 1: serine--tRNA ligase (EC 6.1.1.11). Genes: serS (Deipr_0490, F0RK99)
  tRNA(Ser) + L-serine + ATP = L-seryl-tRNA(Ser) + AMP + diphosphate + H(+) [RHEA:12292]
  tRNA(Sec) + L-serine + ATP = L-seryl-tRNA(Sec) + AMP + diphosphate + H(+) [RHEA:42580]
